Organism: Methylobacterium variabile. Proteins placed by automatic annotation (unreviewed entries).

Sub-pathway: malonyl-CoA from acetyl-CoA
Step 1 of 1: biotin carboxylase (EC 6.3.4.14). Genes: VQ02_19055 (A0A0J6SLM6), VQ02_15805 (A0A0J6VB66)
  N(6)-biotinyl-L-lysyl-[protein] + hydrogencarbonate + ATP = N(6)-carboxybiotinyl-L-lysyl-[protein] + ADP + phosphate + H(+) [RHEA:13501]
Step 1 of 1: acetyl-CoA carboxytransferase (EC 2.1.3.15). Genes: accA (VQ02_01895, A0A0J6TA99)
  N(6)-carboxybiotinyl-L-lysyl-[protein] + acetyl-CoA = N(6)-biotinyl-L-lysyl-[protein] + malonyl-CoA [RHEA:54728]

Pathway: malonyl-CoA biosynthesis (lipid metabolism) in Methylobacterium variabile.
